(R)-mevalonate biosynthesis in Candidozyma haemuli

Class: Metabolic intermediate biosynthesis. Proteins placed by automatic annotation (unreviewed entries).

Sub-pathway: (R)-mevalonate from acetyl-CoA
Step 3 of 3: hydroxymethylglutaryl-CoA reductase (NADPH) (EC 1.1.1.34). Genes: CXQ85_003281 (A0A2V1ANR7)
  (R)-mevalonate + 2 NADP(+) + CoA = (3S)-3-hydroxy-3-methylglutaryl-CoA + 2 NADPH + 2 H(+) [RHEA:15989]
